Porphyrin and chlorophyll metabolism in Oceanobacillus sp. 143
Subsystem of Oceanobacillus_SEED_model (itsamit/GCM), a genome-scale metabolic model of Oceanobacillus sp. 143. It holds 23 reactions and 18 genes.
The model file names no subsystems; reactions are grouped by the subsystem or pathway that their identifiers have in BiGG, VMH, KEGG or MetaCyc, so a group may be only a fragment of its pathway.

1. Uroporphyrinogen I carboxy-lyase (rxn03384_c0), EC 4.1.1.37
   4 H+ + UroporphyrinogenI <=> 4 CO2 + CoproporphyrinogenI  (cytosol_0)
   Genes: fig|6666666.1000604.peg.2298

2. 5 aminolevulinate hydro lyase adding 5 aminolevulinate and cyclizing porphobilinogen forming (rxn00029_c0), EC 4.2.1.24
   2 5-Aminolevulinate => 2 H2O + H+ + Porphobilinogen  (cytosol_0)
   Genes: fig|6666666.1000604.peg.3869

3. porphobilinogen 4 2 carboxyethyl 3 carboxymethylpyrrol 2 ylmethyltransferase hydrolysing (rxn00060_c0), EC 2.5.1.61, 4.3.1.8
   H2O + 4 Porphobilinogen => 4 NH3 + Hydroxymethylbilane  (cytosol_0)
   Genes: fig|6666666.1000604.peg.3872

4. Hydroxymethylbilane hydro-lyase(cyclizing) (rxn02264_c0), EC 4.2.1.75
   Hydroxymethylbilane <=> H2O + UroporphyrinogenIII  (cytosol_0)
   Genes: fig|6666666.1000604.peg.3871 or fig|6666666.1000604.peg.5021 or fig|6666666.1000604.peg.5020

5. Uroporphyrinogen-III carboxy-lyase (rxn02288_c0), EC 4.1.1.37
   4 H+ + UroporphyrinogenIII <=> 4 CO2 + CoproporphyrinogenIII  (cytosol_0)
   Genes: fig|6666666.1000604.peg.2298

6. Coproporphyrinogen:oxygen oxidoreductase(decarboxylating) (rxn02303_c0), EC 1.3.3.3
   O2 + 2 H+ + CoproporphyrinogenIII <=> 2 H2O + 2 CO2 + ProtoporphyrinogenIX  (cytosol_0)
   Genes: fig|6666666.1000604.peg.3688

7. Protoporphyrinogen-IX:oxygen oxidoreductase (rxn02304_c0), EC 1.3.3.4
   3 O2 + 2 ProtoporphyrinogenIX <=> 6 H2O + 2 Protoporphyrin  (cytosol_0)
   Genes: fig|6666666.1000604.peg.2301 or fig|6666666.1000604.peg.2300

8. protoheme ferro lyase protoporphyrin forming (rxn00224_c0), EC 4.99.1.1
   Protoporphyrin + Fe2+ => Heme + 2 H+  (cytosol_0)
   Genes: unknown gene

9. S-Adenosyl-L-methionine:uroporphyrin-III C-methyltransferase (rxn02287_c0), EC 2.1.1.107
   UroporphyrinogenIII + 2 S-Adenosyl-L-methionine => Precorrin + 2 S-Adenosyl-homocysteine + H+  (cytosol_0)
   Genes: unknown gene

10. S-Adenosyl-L-methionine:uroporphyrin-III C-methyltransferase (rxn02774_c0), EC 1.3.1.76
   NAD + Precorrin => 2 H+ + NADH + Sirohydrochlorin  (cytosol_0)
   Genes: unknown gene

11. S-Adenosyl-L-methionine:uroporphyrin-III C-methyltransferase (rxn02056_c0), EC 4.99.1.4
   Fe2+ + Sirohydrochlorin => 2 H+ + Siroheme  (cytosol_0)
   Genes: unknown gene

12. precorrin-8X methylmutase (rxn04052_c0), EC 5.4.1.2, 5.4.99.60
   2 H+ + Cobalt-precorrin <=> Cobyrinate  (cytosol_0)
   Genes: fig|6666666.1000604.peg.5886 or fig|6666666.1000604.peg.5059 or fig|6666666.1000604.peg.5060

13. Precorrin 8X 11,12-methylmutase (rxn03512_c0), EC 5.4.1.2, 5.4.99.61
   3 H+ + Precorrin <=> Hydrogenobyrinate  (cytosol_0)
   Genes: fig|6666666.1000604.peg.5060 or fig|6666666.1000604.peg.5886 or fig|6666666.1000604.peg.5059

14. Fe(II):oxygen oxidoreductase (rxn00056_c0), EC 1.16.3.1
   4 fe3 + 2 H2O => O2 + 4 H+ + 4 Fe2+  (cytosol_0)
   Genes: unknown gene

15. Nicotinate nucleotide dimethylbenzimidazole phospho D ribosyltransferase (rxn02897_c0), EC 2.4.2.21
   Nicotinate + Dimethylbenzimidazole => alpha-Ribazole (cpd02904_c0) + Niacin + H+  (cytosol_0)
   Genes: unknown gene

16. alpha-ribazole 5-phosphate phosphatase (rxn03150_c0), EC 3.1.3.73
   alpha-Ribazole (cpd02904_c0) + H2O => alpha-Ribazole (cpd03423_c0) + Phosphate  (cytosol_0)
   Genes: unknown gene

17. Adenosylcobalamin 5'-phosphate synthase (rxn03538_c0), EC 2.7.8.26
   alpha-Ribazole (cpd03423_c0) + Adenosylcobinamide-GDP => GMP + H+ + Calomide  (cytosol_0)
   Genes: unknown gene

18. ATP:cobinamide Cobeta-adenosyltransferase (rxn05029_c0), EC 2.5.1.17
   H+ + Cobinamide + ATP => Triphosphate + Adenosyl  (cytosol_0)
   Genes: unknown gene

19. Adenosyl cobinamide kinase (rxn03536_c0), EC 2.7.1.156
   ATP + Adenosyl <=> ADP + H+ + Adenosyl cobinamide phosphate  (cytosol_0)
   Genes: fig|6666666.1000604.peg.5396 or fig|6666666.1000604.peg.5395 or fig|6666666.1000604.peg.5397

20. rxn04413 (rxn04413_c0), EC 2.7.1.156
   GTP + Adenosyl <=> GDP + H+ + Adenosyl cobinamide phosphate  (cytosol_0)
   Genes: fig|6666666.1000604.peg.5397 or fig|6666666.1000604.peg.5395 or fig|6666666.1000604.peg.5396

21. Adenosyl cobinamide phosphate guanyltransferase (rxn03537_c0), EC 2.7.7.62
   GTP + Adenosyl cobinamide phosphate => Adenosylcobinamide-GDP + H+ + PPi  (cytosol_0)
   Genes: unknown gene

22. L-Glutamate:tRNA(Glu) ligase (AMP-forming) (rxn06937_c0), EC 6.1.1.17, 6.1.1.24
   ATP + L-Glutamate + tRNA-Glu => PPi + AMP + H+ + L-Glutamyl-tRNA-Glu  (cytosol_0)
   Genes: fig|6666666.1000604.peg.131

23. L glutamate semialdehyde NADP plus oxidoreductaseL glutamyl tRNAGlu forming (rxn06591_c0), EC 1.2.1.70
   NADPH + H+ + L-Glutamyl-tRNA-Glu <=> NADP + L-Glutamate1-semialdehyde + tRNA-Glu  (cytosol_0)
   Genes: fig|6666666.1000604.peg.3876 or fig|6666666.1000604.peg.3875